# Ubiquinone and other terpenoid-quinone biosynthesis - eko
KEGG pathway eko00130
Organism: eko
Genes are placed on KEGG's reference pathway by orthology. The organism may not use every step.
Class: Metabolism > Metabolism of cofactors and vitamins

[Menaquinone biosynthesis, chorismate (+ polyprenyl-PP) => menaquinol (module M00116, complete in this genome)]
1) Chorismate <=> Isochorismate (R01717, EC 5.4.4.2). Catalysed by isochorismate synthase: EKO11_3272; menaquinone-specific isochorismate synthase: EKO11_1498.
2) Isochorismate => 2-Succinyl-5-enolpyruvyl-6-hydroxy-3-cyclohexene-1-carboxylate. Isochorismate + 2-Oxoglutarate <=> 2-Succinyl-5-enolpyruvyl-6-hydroxy-3-cyclohexene-1-carboxylate + CO2 (R08165, EC 2.2.1.9). Catalysed by 2-succinyl-5-enolpyruvyl-6-hydroxy-3-cyclohexene-1-carboxylate synthase: EKO11_1499.
3) 2-Succinyl-5-enolpyruvyl-6-hydroxy-3-cyclohexene-1-carboxylate => (1R,6R)-6-Hydroxy-2-succinylcyclohexa-2,4-diene-1-carboxylate. 2-Succinyl-5-enolpyruvyl-6-hydroxy-3-cyclohexene-1-carboxylate <=> (1R,6R)-6-Hydroxy-2-succinylcyclohexa-2,4-diene-1-carboxylate + Pyruvate (R08166, EC 4.2.99.20). Catalysed by 2-succinyl-6-hydroxy-2,4-cyclohexadiene-1-carboxylate synthase: EKO11_1500.
4) (1R,6R)-6-Hydroxy-2-succinylcyclohexa-2,4-diene-1-carboxylate => 2-Succinylbenzoate. 2-Succinylbenzoate + H2O <=> (1R,6R)-6-Hydroxy-2-succinylcyclohexa-2,4-diene-1-carboxylate (R04031, EC 4.2.1.113). Catalysed by o-succinylbenzoate synthase: EKO11_1502.
5) 2-Succinylbenzoate => 2-Succinylbenzoyl-CoA. ATP + 2-Succinylbenzoate + CoA <=> AMP + Diphosphate + 2-Succinylbenzoyl-CoA (R04030, EC 6.2.1.26). Catalysed by o-succinylbenzoate---CoA ligase: EKO11_1503.
6) 2-Succinylbenzoyl-CoA <=> 1,4-Dihydroxy-2-naphthoyl-CoA. 2-Succinylbenzoyl-CoA <=> 1,4-Dihydroxy-2-naphthoyl-CoA + H2O (R07263, EC 4.1.3.36). Catalysed by naphthoate synthase: EKO11_1501.
7) 1,4-Dihydroxy-2-naphthoyl-CoA => 1,4-Dihydroxy-2-naphthoate. 1,4-Dihydroxy-2-naphthoyl-CoA + H2O <=> 1,4-Dihydroxy-2-naphthoate + CoA (R07262, EC 3.1.2.28). Catalysed by 1,4-dihydroxy-2-naphthoyl-CoA hydrolase: EKO11_2089.
8) 1,4-Dihydroxy-2-naphthoate + all-trans-Polyprenyl diphosphate => Demethylmenaquinol. all-trans-Polyprenyl diphosphate + 1,4-Dihydroxy-2-naphthoate <=> Demethylmenaquinol + Diphosphate + CO2 (R10757, EC 2.5.1.74). Catalysed by 1,4-dihydroxy-2-naphthoate polyprenyltransferase: EKO11_4385.
9) Demethylmenaquinol => Menaquinol. Demethylmenaquinol + S-Adenosyl-L-methionine <=> Menaquinol + S-Adenosyl-L-homocysteine (R09736, EC 2.1.1.163). Catalysed by demethylmenaquinone methyltransferase / 2-methoxy-6-polyprenyl-1,4-benzoquinol methylase: EKO11_4524.

[Ubiquinone biosynthesis, prokaryotes, chorismate (+ polyprenyl-PP) => ubiquinol (module M00117, complete in this genome)]
1) Chorismate <=> 4-Hydroxybenzoate. 4-Hydroxybenzoate + Pyruvate <=> Chorismate (R01302, EC 4.1.3.40). Catalysed by chorismate lyase: EKO11_4281.
2) 4-Hydroxybenzoate + all-trans-Polyprenyl diphosphate => 4-Hydroxy-3-polyprenylbenzoate. all-trans-Polyprenyl diphosphate + 4-Hydroxybenzoate <=> 4-Hydroxy-3-polyprenylbenzoate + Diphosphate (R05000, EC 2.5.1.39). Catalysed by 4-hydroxybenzoate polyprenyltransferase: EKO11_4280.
3) 4-Hydroxy-3-polyprenylbenzoate => 2-Polyprenylphenol. 2-Polyprenylphenol + CO2 <=> 4-Hydroxy-3-polyprenylbenzoate (R04985, EC 4.1.1.98). Catalysed by 4-hydroxy-3-polyprenylbenzoate decarboxylase: EKO11_4516; flavin prenyltransferase: EKO11_1454, EKO11_1030.
4) 2-Polyprenylphenol => 2-Polyprenyl-6-hydroxyphenol. 2-Polyprenylphenol + NADPH + H+ + Oxygen <=> 2-Polyprenyl-6-hydroxyphenol + NADP+ + H2O (R08768, EC 1.14.13.240). Catalysed by 2-polyprenylphenol 6-hydroxylase: EKO11_0825.
5) 2-Polyprenyl-6-hydroxyphenol => 2-Polyprenyl-6-methoxyphenol. 2-Polyprenyl-6-hydroxyphenol + S-Adenosyl-L-methionine <=> 2-Polyprenyl-6-methoxyphenol + S-Adenosyl-L-homocysteine (R08769, EC 2.1.1.222). Catalysed by 2-polyprenyl-6-hydroxyphenyl methylase / 3-demethylubiquinone-9 3-methyltransferase: EKO11_1530.
6) 2-Polyprenyl-6-methoxyphenol => 2-Methoxy-6-all-trans-polyprenyl-1,4-benzoquinol. 2-Polyprenyl-6-methoxyphenol + Oxygen <=> 2-Methoxy-6-all-trans-polyprenyl-1,4-benzoquinol + H2O (R12658, EC 1.14.13.-). Catalysed by 2-octaprenyl-6-methoxyphenol hydroxylase: EKO11_0824.
7) 2-Methoxy-6-all-trans-polyprenyl-1,4-benzoquinol => 5-Methoxy-2-methyl-3-(all-trans-polyprenyl)benzene-1,4-diol. S-Adenosyl-L-methionine + 2-Methoxy-6-all-trans-polyprenyl-1,4-benzoquinol <=> S-Adenosyl-L-homocysteine + 5-Methoxy-2-methyl-3-(all-trans-polyprenyl)benzene-1,4-diol (R09737, EC 2.1.1.201). Catalysed by demethylmenaquinone methyltransferase / 2-methoxy-6-polyprenyl-1,4-benzoquinol methylase: EKO11_4524.
8) 5-Methoxy-2-methyl-3-(all-trans-polyprenyl)benzene-1,4-diol => 3-Demethylubiquinol. 5-Methoxy-2-methyl-3-(all-trans-polyprenyl)benzene-1,4-diol + Reduced acceptor + Oxygen <=> 3-Demethylubiquinol + Acceptor + H2O (R12067, EC 1.14.99.60). Catalysed by 3-demethoxyubiquinol 3-hydroxylase: EKO11_3204.
9) 3-Demethylubiquinol => Ubiquinol. S-Adenosyl-L-methionine + 3-Demethylubiquinol <=> S-Adenosyl-L-homocysteine + Ubiquinol (R12657, EC 2.1.1.64). Catalysed by 2-polyprenyl-6-hydroxyphenyl methylase / 3-demethylubiquinone-9 3-methyltransferase: EKO11_1530.

[Further reactions]
  Phylloquinone => Phylloquinol. Phylloquinone + NADH + H+ <=> Phylloquinol + NAD+ (R03816, EC 1.6.5.2). Catalysed by NAD(P)H dehydrogenase (quinone): EKO11_2826; NAD(P)H dehydrogenase (quinone): EKO11_4097.
  Links 2-Polyprenyl-3-methyl-6-methoxy-1,4-benzoquinone and 2-Polyprenyl-3-methyl-5-hydroxy-6-methoxy-1,4-benzoquinone. 2-Polyprenyl-3-methyl-6-methoxy-1,4-benzoquinone + Reduced acceptor + Oxygen <=> 2-Polyprenyl-3-methyl-5-hydroxy-6-methoxy-1,4-benzoquinone + Acceptor + H2O (R08775, EC 1.14.13.-). Catalysed by 3-demethoxyubiquinol 3-hydroxylase: EKO11_3204.
  Menaquinone => Menaquinol. Menaquinone + H+ + NADH <=> Menaquinol + NAD+ (R02964, EC 1.6.5.2). Catalysed by NAD(P)H dehydrogenase (quinone): EKO11_2826; NAD(P)H dehydrogenase (quinone): EKO11_4097.
  2-Polyprenyl-6-methoxyphenol + Oxygen <=> 2-Polyprenyl-6-methoxy-1,4-benzoquinone + H2O (R08773, EC 1.14.13.-). Catalysed by 2-octaprenyl-6-methoxyphenol hydroxylase: EKO11_0824.
  2-Polyprenyl-6-methoxy-1,4-benzoquinone + S-Adenosyl-L-methionine <=> 2-Polyprenyl-3-methyl-6-methoxy-1,4-benzoquinone + S-Adenosyl-L-homocysteine (R08774). Catalysed by demethylmenaquinone methyltransferase / 2-methoxy-6-polyprenyl-1,4-benzoquinol methylase: EKO11_4524.

[Modules complete in this genome]
  Menaquinone biosynthesis, chorismate (+ polyprenyl-PP) => menaquinol (M00116)
  Ubiquinone biosynthesis, prokaryotes, chorismate (+ polyprenyl-PP) => ubiquinol (M00117)
  Ubiquinone biosynthesis, O2-independent, prokaryotes, chorismate (+ polyprenyl-PP) => ubiquinol (M00989)
